# Kcnip1
Organism: Mus musculus (translated from human by orthology)
Evidence: text mining, prediction, high-throughput screens or automatic expansion of pathway diagrams; not curated as such by hand
Identifier: Q9JJ57
Protein name: A-type potassium channel modulatory protein KCNIP1

Text-mined or predicted regulation:
Transcription factors without a cited paper, each regulates transcription of Kcnip1: Ctcf, E2f1, Egr1, Esr1, Ets1, Fos, Foxa1, Gata2, Gata3, Prdm14, Sox2, Stat1, Tal1, Tfap2c, Tp53, Vdr, Znf263 [PAZAR, DoRothEA confidence D]; Nr4a1, Pax8, Six2 [ReMap, DoRothEA confidence D]